Organism: Trifolium pratense
Source: RedcloverCyc enzyme list, placed on PMN pathways by enzyme name (computationally predicted pathway/genome database)

Reaction steps:
1. (+)-dihydrokaempferol + NADPH + dioxygen => (+)-taxifolin + NADP+ + H2O (EC 1.14.13.21)
   enzyme: flavonoid 3'-monooxygenase, encoded by TP57577_TGAC_V2_GENE40529, TP57577_TGAC_V2_GENE15898, TP57577_TGAC_V2_GENE2040, TP57577_TGAC_V2_GENE31145, TP57577_TGAC_V2_GENE12148, TP57577_TGAC_V2_GENE13828, TP57577_TGAC_V2_GENE12269, TP57577_TGAC_V2_GENE12272, TP57577_TGAC_V2_GENE12214, TP57577_TGAC_V2_GENE13827
2. (2S)-eriodictyol + dioxygen + 2-oxoglutarate => (+)-taxifolin + CO2 + succinate (EC 1.14.11.9)
   no enzyme is linked to this step in the database
3. (+)-taxifolin + NADPH + 2 H+ => (2R,3S,4S)-leucocyanidin + NADP+ (EC 1.1.1.219)
   enzyme: dihydroflavonol 4-reductase, encoded by TP57577_TGAC_V2_GENE5181, TP57577_TGAC_V2_GENE20178, TP57577_TGAC_V2_GENE20181, TP57577_TGAC_V2_GENE34084, TP57577_TGAC_V2_GENE28159, TP57577_TGAC_V2_GENE17514
   follows step 1
4. (+)-dihydrokaempferol + NADPH + H+ => (2R,3S,4S)-leucopelargonidin + NADP+ (EC 1.1.1.219)
   no enzyme is linked to this step in the database

Genes (16): TP57577_TGAC_V2_GENE40529, TP57577_TGAC_V2_GENE15898, TP57577_TGAC_V2_GENE2040, TP57577_TGAC_V2_GENE31145, TP57577_TGAC_V2_GENE12148, TP57577_TGAC_V2_GENE13828, TP57577_TGAC_V2_GENE12269, TP57577_TGAC_V2_GENE12272, TP57577_TGAC_V2_GENE12214, TP57577_TGAC_V2_GENE13827, TP57577_TGAC_V2_GENE5181, TP57577_TGAC_V2_GENE20178, TP57577_TGAC_V2_GENE20181, TP57577_TGAC_V2_GENE34084, TP57577_TGAC_V2_GENE28159, TP57577_TGAC_V2_GENE17514

Pathway name: leucopelargonidin and leucocyanidin biosynthesis

Identifier: PWY1F-823
Pathway class: Leucoanthocyanidin (flavan-3,4-diols) Biosynthesis
Linked pathways: proanthocyanidins biosynthesis from flavanols -> anthocyanin biosynthesis; (2R,3S,4S)-leucocyanidin -> proanthocyanidins biosynthesis from flavanols -> anthocyanin biosynthesis; (2R,3S,4S)-leucopelargonidin -> proanthocyanidins biosynthesis from flavanols -> anthocyanin biosynthesis; (+)-dihydrokaempferol -> flavonoid biosynthesis; (2S)-naringenin -> flavonoid biosynthesis
Evidence in the reference record: experimental
References: PMID 12828368, 12435592, 15720617, 11402179, 11287230, 10504566, 10536025, 8223617, 8685272, 11030432

Summary (from the reference record of this pathway):
General background: Leucoanthocyanidins such as leucopelargonidin and leucocyanidin are colorless intermediates in the biosynthetic course to build up the corresponding colored anthocyanins (anthocyanin biosynthesis) [PMID 12828368]. Leucoanthocyanidins are compounds at a branch-point embedded in that metabolic sequence. They either can be oxidized to form anthocyanins or can be reduced to serve as precursors for catechins and proanthocyanins (proanthocyanidins biosynthesis from flavanols) [PMID 12435592] [PMID 15720617]. As such leucoanthocyanidins represent an important regulatory point to feed a range of flavonoid subclasses of diverse biological properties [PMID 11402179]. Flavonoids are extensively modified by a number of reactions such as hydroxylation, methylation, glycosylation and acylation. The hydroxylation of the flavonoid B-ring at the 3',4' or 5' position leads to a variety of flavonoids contributing to different colors of flowers and seeds [PMID 11287230]. The monohydroxylated leucopelargonidin and the dihydroxylated leucocyanidin give rise to anthocyanins adding red/pink colors to a broad variety of plants, including Arabidopsis thaliana [PMID 10504566] [PMID 10536025]. About the pathway: Leucopelargonidin and leucocyanidin derive from dihydrokaempferol and dihydroquercetin, respectively which, in turn are either formed by a Fe2+/oxoglutarate-dependent hydroxylation of naringenin to generate dihydrokaempferol and eriodictyol to make dihydroquercetin [PMID 8223617] [PMID 8685272] or a cytochrome P450-dependent monooxygenase (flavonoid 3'hydroxylase) which hydroxylates dihydrokaempferol to form dihydroquercetin [PMID 11030432]. The discernible step in the biosynthetic route towards leucoanthocyanidins is the stereospecific reduction of (2R,3R)-dihydroflavonols carried out by dihydroflavonol 4-reductase. The enzyme exhibits a pronounced substrate specificity which determines a visible pattern of anthocyanins, catechins and proanthocyanidins indicative for certain species [PMID 12435592]. The lack of the B-ring modifying enzyme flavonoid 3',5'-hydroxylase catalyzing the formation of 3',4',5'-pentahydroxylated compounds and derivatives thereof (e.g. dihydromyricetin) in Arabidopsis [PMID 10536025] prevents the biosynthesis of the glucosylated anthocyanidins delphinidin, petunidin and malvidin, contributing to the blue/violet colors in plants (compare leucodelphinidin biosynthesis).
